Organism: Zea mays NC350
Source: MaizeGDB_E2P2_NC350 E2P2 pathway table (computationally predicted pathway/genome database)

Reaction steps:
1. a 1-phosphatidyl-1D-myo-inositol 4,5-bisphosphate + H2O => a 1,2-diacyl-sn-glycerol + D-myo-inositol (1,4,5)-trisphosphate + H+ (EC 3.1.4.11)
   enzyme: phosphoinositide phospholipase C, encoded by Zm00036ab013960, Zm00036ab115210, Zm00036ab234860, Zm00036ab234880, Zm00036ab405050, Zm00036ab405060
2. a phosphatidylcholine + H2O => phosphocholine + a 1,2-diacyl-sn-glycerol + H+ (EC 3.1.4.3)
   enzyme: phospholipase C, encoded by Zm00036ab049200, Zm00036ab065280, Zm00036ab066850, Zm00036ab130610, Zm00036ab144640, Zm00036ab172730, Zm00036ab216950
3. a phosphatidylcholine + H2O => a 1-lysophosphatidylcholine + a fatty acid + H+ (EC 3.1.1.32)
   enzyme: phospholipase A1, encoded by Zm00036ab017390, Zm00036ab017610, Zm00036ab018120, Zm00036ab024060, Zm00036ab032610, Zm00036ab072780, Zm00036ab078600, Zm00036ab094100, Zm00036ab109480, Zm00036ab124710, Zm00036ab146030, Zm00036ab148650, Zm00036ab150490, Zm00036ab159130, Zm00036ab162570, Zm00036ab162580, Zm00036ab170490, Zm00036ab174540, Zm00036ab178480, Zm00036ab179650, Zm00036ab191790, Zm00036ab202110, Zm00036ab255160, Zm00036ab267020, Zm00036ab275010, Zm00036ab279980, Zm00036ab280030, Zm00036ab294400, Zm00036ab296810, Zm00036ab298400, Zm00036ab305640, Zm00036ab305650, Zm00036ab315120, Zm00036ab323630, Zm00036ab328180, Zm00036ab332940, Zm00036ab340320, Zm00036ab354460, Zm00036ab361740, Zm00036ab366900, Zm00036ab370510, Zm00036ab376650, Zm00036ab376680, Zm00036ab401480, Zm00036ab421150
4. a phosphatidylcholine + H2O => a 2-lysophosphatidylcholine + a fatty acid + H+ (EC 3.1.1.4)
   enzyme: phospholipase A2, encoded by Zm00036ab011550, Zm00036ab011930, Zm00036ab019600, Zm00036ab025640, Zm00036ab032450, Zm00036ab039160, Zm00036ab039170, Zm00036ab039180, Zm00036ab052550, Zm00036ab052560, Zm00036ab056320, Zm00036ab061700, Zm00036ab099400, Zm00036ab099420, Zm00036ab103930, Zm00036ab113910, Zm00036ab118010, Zm00036ab118060, Zm00036ab123380, Zm00036ab139850, Zm00036ab144440, Zm00036ab148770, Zm00036ab150490, Zm00036ab171610, Zm00036ab191790, Zm00036ab196230, Zm00036ab203100, Zm00036ab205550, Zm00036ab222080, Zm00036ab224130, Zm00036ab230180, Zm00036ab298400, Zm00036ab309180, Zm00036ab323630
5. a phosphatidylcholine + H2O => a phosphatidate + choline + H+ (EC 3.1.4.4)
   enzyme: phospholipase D, encoded by Zm00036ab001510, Zm00036ab019540, Zm00036ab021820, Zm00036ab040660, Zm00036ab100190, Zm00036ab102710, Zm00036ab107270, Zm00036ab115100, Zm00036ab125870, Zm00036ab129490, Zm00036ab151020, Zm00036ab185640, Zm00036ab185650, Zm00036ab206050, Zm00036ab226710, Zm00036ab236050, Zm00036ab237070, Zm00036ab237740, Zm00036ab242020, Zm00036ab283650, Zm00036ab291930, Zm00036ab294780, Zm00036ab332920, Zm00036ab341860, Zm00036ab347170, Zm00036ab350160, Zm00036ab396860, Zm00036ab403050

Genes (116): Zm00036ab013960, Zm00036ab115210, Zm00036ab234860, Zm00036ab234880, Zm00036ab405050, Zm00036ab405060, Zm00036ab049200, Zm00036ab065280, Zm00036ab066850, Zm00036ab130610, Zm00036ab144640, Zm00036ab172730, Zm00036ab216950, Zm00036ab017390, Zm00036ab017610, Zm00036ab018120, Zm00036ab024060, Zm00036ab032610, Zm00036ab072780, Zm00036ab078600, Zm00036ab094100, Zm00036ab109480, Zm00036ab124710, Zm00036ab146030, Zm00036ab148650, Zm00036ab150490, Zm00036ab159130, Zm00036ab162570, Zm00036ab162580, Zm00036ab170490, Zm00036ab174540, Zm00036ab178480, Zm00036ab179650, Zm00036ab191790, Zm00036ab202110, Zm00036ab255160, Zm00036ab267020, Zm00036ab275010, Zm00036ab279980, Zm00036ab280030, Zm00036ab294400, Zm00036ab296810, Zm00036ab298400, Zm00036ab305640, Zm00036ab305650, Zm00036ab315120, Zm00036ab323630, Zm00036ab328180, Zm00036ab332940, Zm00036ab340320, Zm00036ab354460, Zm00036ab361740, Zm00036ab366900, Zm00036ab370510, Zm00036ab376650, Zm00036ab376680, Zm00036ab401480, Zm00036ab421150, Zm00036ab011550, Zm00036ab011930, Zm00036ab019600, Zm00036ab025640, Zm00036ab032450, Zm00036ab039160, Zm00036ab039170, Zm00036ab039180, Zm00036ab052550, Zm00036ab052560, Zm00036ab056320, Zm00036ab061700, Zm00036ab099400, Zm00036ab099420, Zm00036ab103930, Zm00036ab113910, Zm00036ab118010, Zm00036ab118060, Zm00036ab123380, Zm00036ab139850, Zm00036ab144440, Zm00036ab148770, Zm00036ab171610, Zm00036ab196230, Zm00036ab203100, Zm00036ab205550, Zm00036ab222080, Zm00036ab224130, Zm00036ab230180, Zm00036ab309180, Zm00036ab001510, Zm00036ab019540, Zm00036ab021820, Zm00036ab040660, Zm00036ab100190, Zm00036ab102710, Zm00036ab107270, Zm00036ab115100, Zm00036ab125870, Zm00036ab129490, Zm00036ab151020, Zm00036ab185640, Zm00036ab185650, Zm00036ab206050, Zm00036ab226710, Zm00036ab236050, Zm00036ab237070, Zm00036ab237740, Zm00036ab242020, Zm00036ab283650, Zm00036ab291930, Zm00036ab294780, Zm00036ab332920, Zm00036ab341860, Zm00036ab347170, Zm00036ab350160, Zm00036ab396860, Zm00036ab403050

This is the pathway phospholipases

Identifier: LIPASYN-PWY
Synonyms: phospholipase pathway
Pathway class: Fatty Acid and Lipid Degradation; Metabolic Clusters
Evidence in the reference record: computational

Summary (from the reference record of this pathway):
Phospholipases hydrolyze phospholipids, and are ubiquitous in all organisms. In plants, at least four types of phospholipases have been reported including phospholipase A1 (PLA1), phospholipase A2 (PLA2), phospholipase C (PLC), and phospholipase D (PLD). PLAs are directly implicated in the removal of unusual fatty acids from phospholipids for their integration into triacylglycerol. PLAs are also involved in plant signal transduction, such as responding to auxin stimulation of growth, pathogen and elicitor (reviewed in[PMID 15130548]). PLCs hydrolyze phosphotidylinositol 4,5-bisphosphate (PIP2) to inositol 1,4,5-triphosphate and diacylglycerol, and are thus important in secondary messenger pathways[PMID 11377433]. Broad physiological activities have been postulated for PLDs, including plant responses to abscisic acid, ethylene, wounding, pathogen elicitation, seed germination, water loss, and nodulation[PMID 11706190]. PLA1 and PLA2 specifically hydrolyze the sn-1 and sn-2 acyl ester bond of phospholipids, respectively. In addition to PLA, phospholipase B (PLB) sequentially removes both sn-1 and sn-2 acyl groups of phospholipids.
